Organism: Amycolatopsis decaplanina DSM 44594. Proteins placed by automatic annotation (unreviewed entries).

Member: gamma-glutamyltransferase (EC 2.3.2.2); glutathione gamma-glutamate hydrolase (EC 3.4.19.13). Genes: H074_08645 (M2ZM88)
  an N-terminal (5-L-glutamyl)-[peptide] + an alpha-amino acid = 5-L-glutamyl amino acid + an N-terminal L-alpha-aminoacyl-[peptide] [RHEA:23904]
  glutathione + H2O = L-cysteinylglycine + L-glutamate [RHEA:28807]
  an S-substituted glutathione + H2O = an S-substituted L-cysteinylglycine + L-glutamate [RHEA:59468]

Pathway: glutathione metabolism (sulfur metabolism) in Amycolatopsis decaplanina DSM 44594.
